Basal transcription factors - Theileria parva
KEGG pathway tpv03022
Organism: Theileria parva (Eukaryotes > Protists > Alveolates > Apicomplexans)
The steps and any description are KEGG's general ones. This genome's genes are matched to them by orthology.
Class: Genetic Information Processing > Transcription

Genes
TP02_0202: transcription initiation factor TFIIB [K03124]
TP01_0630: transcription initiation factor TFIID [K03120]
TP01_0327: hypothetical protein [K03125; EC 2.3.1.48, 2.7.11.1]
TP02_0547: hypothetical protein [K03132]
TP03_0693: hypothetical protein [K03131]
TP03_0481: hypothetical protein [K03142]
TP04_0823: hypothetical protein [K03143]
TP01_0989: hypothetical protein [K03144]
TP02_0144: DNA helicase [K10843; EC 5.6.2.4]
TP01_0155: DNA repair protein Rad3 [K10844; EC 5.6.2.3]
TP03_0115: hypothetical protein [K10845]
TP01_0781: cyclin-dependent kinase [K02202; EC 2.7.11.22, 2.7.11.23]
TP02_0520: hypothetical protein [K10842]
TP04_0577: cyclin [K06634]
